EMBL GEMs Streptomyces azureus ATCC 14921: Methionine Metabolism
Organism: Streptomyces azureus ATCC 14921
21 reactions and 14 genes.
The model file names no subsystems; reactions are grouped by the subsystem or pathway that their identifiers have in BiGG, VMH, KEGG or MetaCyc, so a group may be only a fragment of its pathway.

reaction | equation | compartment | EC | gene rule | PMID
Homoserine O trans acetylase | Acetyl-CoA + L-Homoserine <=> CoA + O Acetyl L homoserine | cytosol | 2.3.1.31 | - | -
O acetylhomoserine  thiol  lyase | Hydrogen sulfide + O Acetyl L homoserine => Acetate + H+ + L-Homocysteine | cytosol | 2.5.1.49 | WP_059414792.1 | -
Adenosylhomocysteinase | S-Adenosyl-L-homocysteine + H2O <=> Adenosine + L-Homocysteine | cytosol | 3.3.1.1 | WP_059423538.1 | -
Cystathionine beta synthase | L-Homocysteine + L-Serine => L-Cystathionine + H2O | cytosol | 4.2.1.22 | WP_059418321.1 | -
Cystathionine g lyase | L-Cystathionine + H2O => 2-Oxobutanoate + L-Cysteine + Ammonium | cytosol | 4.4.1.1 | WP_059414792.1 | -
Metb1 | L-Cysteine + O Acetyl L homoserine => Acetate + L-Cystathionine + H+ | cytosol | 2.5.1.48 | WP_059414792.1 | -
Cystathionine b-lyase | L-Cystathionine + H2O => L-Homocysteine + Ammonium + Pyruvate | cytosol | 4.4.1.8 | WP_059414792.1 or WP_059421259.1 | -
Homocysteine S-methyltransferase | S-Adenosyl-L-methionine + L-Homocysteine => S-Adenosyl-L-homocysteine + H+ + L-Methionine | cytosol | 2.1.1.10 | WP_059418906.1 or WP_059424455.1 | -
Cytosine 5 methyltransferase | S-Adenosyl-L-methionine + Cytosine <=> S-Adenosyl-L-homocysteine + H+ + 5-Methylcytosine | cytosol | 2.1.1.37 | - | -
Methionine adenosyltransferase | ATP + H2O + L-Methionine => S-Adenosyl-L-methionine + Phosphate + Diphosphate | cytosol | 2.5.1.6 | WP_059416313.1 | -
Methionine g lyase | H2O + L-Methionine => 2-Oxobutanoate + Ammonium + Methanethiol | cytosol | 4.4.1.11 | WP_059417580.1 | -
Methionine oxidation (spontaneous) | Hydrogen peroxide + L-Methionine => H2O + L-Methionine Sulfoxide | cytosol | - | none (spontaneous) | -
L-methionine-S-oxide reductase | L-Methionine Sulfoxide + Reduced thioredoxin => H2O + L-Methionine + Oxidized thioredoxin | cytosol | 1.8.4.14 | (WP_030847066.1 and WP_059414284.1) or (WP_059414284.1 and WP_059414813.1) | -
Methionine oxidation 2 (spontaneous) | Hydrogen peroxide + L-Methionine => H2O + L-methionine-R-sulfoxide | cytosol | - | none (spontaneous) | -
L-methionine-R-sulfoxide reductase | L-methionine-R-sulfoxide + Reduced thioredoxin => H2O + L-Methionine + Oxidized thioredoxin | cytosol | 1.8.4.14 | WP_059418148.1 | -
Methionine synthase | 5-Methyltetrahydrofolate + L-Homocysteine => H+ + L-Methionine + 5,6,7,8-Tetrahydrofolate | cytosol | 2.1.1.13 | WP_059419400.1 | -
O-succinylhomoserine lyase (L-cysteine) | L-Cysteine + O-Succinyl-L-homoserine => L-Cystathionine + H+ + Succinate | cytosol | 2.5.1.48 | WP_059414792.1 | -
Homoserine O-succinyltransferase | L-Homoserine + Succinyl-CoA => CoA + O-Succinyl-L-homoserine | cytosol | 2.3.1.46 | - | -
O succinylhomoserine lyase  H2S | Hydrogen sulfide + O-Succinyl-L-homoserine => L-Homocysteine + Succinate | cytosol | 2.5.1.-, 2.5.1.48 | WP_078945357.1 | -
O-succinylhomoserine lyase (H2S) | Hydrogen sulfide + O-Succinyl-L-homoserine => H+ + L-Homocysteine + Succinate | cytosol | 2.5.1.48 | WP_059414792.1 | -
O succinylhomoserine lyase  elimination   reversible | H2O + O-Succinyl-L-homoserine => 2-Oxobutanoate + H+ + Ammonium + Succinate | cytosol | 4.2.99.9 | WP_059414792.1 or WP_078945357.1 | -

Genes: WP_059423538.1, WP_059414792.1, WP_059421259.1, WP_059418321.1, WP_059418906.1, WP_059424455.1, WP_059416313.1, WP_059417580.1, WP_059419400.1, WP_030847066.1, WP_059414284.1, WP_059414813.1, WP_059418148.1, WP_078945357.1